Ubiquinone biosynthesis in Oxalicibacterium flavum

Class: Cofactor biosynthesis. Proteins placed by automatic annotation (unreviewed entries).

Member: chorismate lyase (EC 4.1.3.40). Genes: ubiC (GCM10007205_16680, A0A8J2XXA7)
  chorismate = 4-hydroxybenzoate + pyruvate [RHEA:16505]
Member: 4-hydroxybenzoate polyprenyltransferase (EC 2.5.1.39). Genes: ubiA (GCM10007205_25410, A0A8J2UQK1)
  all-trans-octaprenyl diphosphate + 4-hydroxybenzoate = 4-hydroxy-3-(all-trans-octaprenyl)benzoate + diphosphate [RHEA:27782]
Member: 2-methoxy-6-polyprenyl-1,4-benzoquinol methylase (EC 2.1.1.201); demethylmenaquinone methyltransferase (EC 2.1.1.163). Genes: ubiE (GCM10007205_15770, A0A8J2UKE4)
  a 2-methoxy-6-(all-trans-polyprenyl)benzene-1,4-diol + S-adenosyl-L-methionine = a 5-methoxy-2-methyl-3-(all-trans-polyprenyl)benzene-1,4-diol + S-adenosyl-L-homocysteine + H(+) [RHEA:28286]
  a 2-demethylmenaquinol + S-adenosyl-L-methionine = a menaquinol + S-adenosyl-L-homocysteine + H(+) [RHEA:42640]
Member: 4-hydroxy-3-polyprenylbenzoate decarboxylase (EC 4.1.1.98). Genes: ubiD (GCM10007205_13440, A0A8J2XV03)
  a 4-hydroxy-3-(all-trans-polyprenyl)benzoate + H(+) = a 2-(all-trans-polyprenyl)phenol + CO2 [RHEA:41680]
Member: 3-demethylubiquinol 3-O-methyltransferase (EC 2.1.1.64); 2-polyprenyl-6-hydroxyphenol methylase (EC 2.1.1.222). Genes: ubiG (GCM10007205_02970, A0A8J2UJQ4)
  a 3-demethylubiquinol + S-adenosyl-L-methionine = a ubiquinol + S-adenosyl-L-homocysteine + H(+) [RHEA:44380]
  a 3-(all-trans-polyprenyl)benzene-1,2-diol + S-adenosyl-L-methionine = a 2-methoxy-6-(all-trans-polyprenyl)phenol + S-adenosyl-L-homocysteine + H(+) [RHEA:31411]
Member: 3-demethoxyubiquinol 3-hydroxylase (EC 1.14.99.60). Genes: coq7 (GCM10007205_24770, A0A8J2ULU4)
  a 5-methoxy-2-methyl-3-(all-trans-polyprenyl)benzene-1,4-diol + AH2 + O2 = a 3-demethylubiquinol + A + H2O [RHEA:50908]
Other members. Genes: GCM10007205_04440 (A0A8J2XUP8), GCM10007205_26040 (A0A8J2XVJ6), ubiJ (GCM10007205_15790, A0A8J2XY42), ubiK (GCM10007205_05000, A0A8J2XYJ3), ubiB (GCM10007205_15800, A0A8J2XZ88)
